Adenosylcobalamin biosynthesis in Dyella dinghuensis

Class: Cofactor biosynthesis. Proteins placed by automatic annotation (unreviewed entries).

Sub-pathway: adenosylcobalamin from cob(II)yrinate a,c-diamide
Step 2 of 7: corrinoid adenosyltransferase (EC 2.5.1.17). Genes: cobO (EKH79_14760, A0A3S0S2H6)
  2 cob(II)yrinate a,c diamide + reduced [electron-transfer flavoprotein] + 2 ATP = 2 adenosylcob(III)yrinate a,c-diamide + 2 triphosphate + oxidized [electron-transfer flavoprotein] + 3 H(+) [RHEA:11528]
  2 cob(II)alamin + reduced [electron-transfer flavoprotein] + 2 ATP = 2 adenosylcob(III)alamin + 2 triphosphate + oxidized [electron-transfer flavoprotein] + 3 H(+) [RHEA:28671]
Step 2 of 7: corrinoid adenosyltransferase (EC 2.5.1.17). Genes: EKH79_14560 (A0A3S0PCW7)
  2 cob(II)alamin + reduced [electron-transfer flavoprotein] + 2 ATP = 2 adenosylcob(III)alamin + 2 triphosphate + oxidized [electron-transfer flavoprotein] + 3 H(+) [RHEA:28671]
  2 cob(II)yrinate a,c diamide + reduced [electron-transfer flavoprotein] + 2 ATP = 2 adenosylcob(III)yrinate a,c-diamide + 2 triphosphate + oxidized [electron-transfer flavoprotein] + 3 H(+) [RHEA:11528]
Step 5 of 7: adenosylcobinamide-phosphate guanylyltransferase (EC 2.7.7.62); adenosylcobinamide kinase (EC 2.7.1.156). Genes: EKH79_14785 (A0A3S0RRD6)
  adenosylcob(III)inamide phosphate + GTP + H(+) = adenosylcob(III)inamide-GDP + diphosphate [RHEA:22712]
  adenosylcob(III)inamide + ATP = adenosylcob(III)inamide phosphate + ADP + H(+) [RHEA:15769]
  adenosylcob(III)inamide + GTP = adenosylcob(III)inamide phosphate + GDP + H(+) [RHEA:15765]
Step 7 of 7: adenosylcobinamide-GDP ribazoletransferase (EC 2.7.8.26). Genes: cobS (EKH79_14800, A0A3S0RCP2)
  alpha-ribazole 5'-phosphate + adenosylcob(III)inamide-GDP = adenosylcob(III)alamin 5'-phosphate + GMP + H(+) [RHEA:23560]
  alpha-ribazole + adenosylcob(III)inamide-GDP = adenosylcob(III)alamin + GMP + H(+) [RHEA:16049]

Sub-pathway: precorrin-2 from uroporphyrinogen III
Step 1 of 1: uroporphyrinogen-III C-methyltransferase (EC 2.1.1.107); precorrin-2 dehydrogenase (EC 1.3.1.76); sirohydrochlorin ferrochelatase (EC 4.99.1.4). Genes: cobA (EKH79_17440, A0A3S0WLV7)
  uroporphyrinogen III + 2 S-adenosyl-L-methionine = precorrin-2 + 2 S-adenosyl-L-homocysteine + H(+) [RHEA:32459]
  precorrin-2 + NAD(+) = sirohydrochlorin + NADH + 2 H(+) [RHEA:15613]
  siroheme + 2 H(+) = sirohydrochlorin + Fe(2+) [RHEA:24360]

Not placed at a step:
Member: threonine-phosphate decarboxylase (EC 4.1.1.81). Genes: EKH79_14775 (A0A432LQ93)
  O-phospho-L-threonine + H(+) = (R)-1-aminopropan-2-yl phosphate + CO2 [RHEA:11492]
Other members. Genes: cobQ (EKH79_14780, A0A3S0PEJ4), cobD (EKH79_14770, A0A3S0QVP5)
